Transport, extracellular in Lactobacillus nagelii DSM 13675
Subsystem of EMBL GEMs Lactobacillus nagelii DSM 13675, a genome-scale metabolic model of Lactobacillus nagelii DSM 13675. It holds 34 reactions and 21 genes.
The model file names no subsystems; reactions are grouped by the subsystem or pathway that their identifiers have in BiGG, VMH, KEGG or MetaCyc, so a group may be only a fragment of its pathway.

- Acetoacetate [extracellular space] + H+ [extracellular space] <=> Acetoacetate [cytosol] + H+ [cytosol]. Acetoacetate transport via proton symport, no gene assigned.
- Acetaldehyde [extracellular space] <=> Acetaldehyde [cytosol]. Acetaldehyde reversible transport, spontaneous (no gene).
- 2-Oxoglutarate [cytosol] + L-Malate [extracellular space] <=> L-Malate [cytosol] + 2-Oxoglutarate [extracellular space]. Alpha ketoglutaratemalate transporter, encoded by WP_003691116.1.
- L-Alanine [extracellular space] + H+ [extracellular space] <=> L-Alanine [cytosol] + H+ [cytosol]. L alanine reversible transport via proton symport, encoded by G6O73_RS00375 [WP_083478414_1].
- D Arabinose [extracellular space] <=> D Arabinose [cytosol]. D arabinose reversible transport, no gene assigned.
- L-Arginine [extracellular space] + H+ [extracellular space] => L-Arginine [cytosol] + H+ [cytosol]. L arganine reversible transport via proton symport, encoded by G6O73_RS04425 [WP_057886096_1].
- Benzoate [extracellular space] <=> Benzoate [cytosol]. Benzoate transport (diffusion), spontaneous (no gene).
- Choline [extracellular space] + H+ [extracellular space] <=> Choline [cytosol] + H+ [cytosol]. Choline transport via proton symport, no gene assigned.
- CO2 [extracellular space] <=> CO2 [cytosol]. CO2 transporter via diffusion, spontaneous (no gene).
- Cytidine [extracellular space] + Sodium [extracellular space] => Cytidine [cytosol] + Sodium [cytosol]. Cytidine transport in via sodium symport, encoded by G6O73_RS11520 [WP_057885237_1].
- Ethanolamine [extracellular space] <=> Ethanolamine [cytosol]. Ethanolamine transport via diffusion  extracellular, no gene assigned.
- D-Glyceraldehyde [extracellular space] <=> D-Glyceraldehyde [cytosol]. Glyceraldehyde facilitated diffusion, encoded by G6O73_RS10890 [WP_057885129_1].
- Glycerol [cytosol] <=> Glycerol [extracellular space]. Glycerol transport via channel, encoded by G6O73_RS10890 [WP_057885129_1] or G6O73_RS04120 [WP_057886042_1].
- Glycine [extracellular space] + H+ [extracellular space] <=> Glycine [cytosol] + H+ [cytosol]. Glycine reversible transport via proton symport, encoded by WP_057884784.1 or G6O73_RS12175 [WP_057885346_1] or G6O73_RS00375 [WP_083478414_1].
- Guanine [extracellular space] + H+ [extracellular space] => Guanine [cytosol] + H+ [cytosol]. Guanine reversible transport via proton symport, encoded by G6O73_RS08180 [WP_057885684_1].
- H2O [extracellular space] <=> H2O [cytosol]. H2O transport via diffusion, spontaneous (no gene).
- Hydrogen sulfide [extracellular space] <=> Hydrogen sulfide [cytosol]. H2St, spontaneous (no gene).
- H+ [extracellular space] + Hypoxanthine [extracellular space] => H+ [cytosol] + Hypoxanthine [cytosol]. Hypoxanthine reversible transport via proton symport, encoded by G6O73_RS08180 [WP_057885684_1].
- H+ [extracellular space] + Potassium [extracellular space] => H+ [cytosol] + Potassium [cytosol]. Potassium reversible transport  via proton symport, encoded by G6O73_RS06880 [WP_057886304_1] or G6O73_RS02095 [WP_057886871_1] or (G6O73_RS02095 [WP_057886871_1] and G6O73_RS12000 [WP_083478464_1]).
- H+ [extracellular space] + Lactose [extracellular space] <=> H+ [cytosol] + Lactose [cytosol]. Lactose transport via proton symport, no gene assigned.
- H+ [extracellular space] + L-Lysine [extracellular space] => H+ [cytosol] + L-Lysine [cytosol]. L lysine reversible transport via proton symport, encoded by G6O73_RS08945 [WP_057886659_1].
- H+ [extracellular space] + Melibiose [extracellular space] => H+ [cytosol] + Melibiose [cytosol]. Melibiose transport in via symport, encoded by G6O73_RS12200 [WP_083478468_1].
- Sodium [cytosol] + H+ [extracellular space] => H+ [cytosol] + Sodium [extracellular space]. Sodium proton antiporter  HNA is 11, encoded by nhaC [WP_057884894_1] or G6O73_RS09220 [WP_057886615_1] or G6O73_RS01580 [WP_057886776_1].
- Ammonium [extracellular space] <=> Ammonium [cytosol]. Ammonia reversible transport, encoded by G6O73_RS01560 [WP_057886772_1] (can also be spontaneous).
- H+ [extracellular space] + NMN [extracellular space] => H+ [cytosol] + NMN [cytosol]. Nmntp, no gene assigned.
- O2 [extracellular space] <=> O2 [cytosol]. O2 transport  diffusion, spontaneous (no gene).
- H+ [extracellular space] + Phosphate [extracellular space] <=> H+ [cytosol] + Phosphate [cytosol]. Phosphate reversible transport via symport, encoded by G6O73_RS11425 [WP_057885221_1].
- H+ [extracellular space] + (R)-Pantothenate [extracellular space] <=> H+ [cytosol] + (R)-Pantothenate [cytosol]. Pantothenate reversible transport via proton symport, no gene assigned.
- Ornithine [cytosol] + Putrescine [extracellular space] <=> Putrescine [cytosol] + Ornithine [extracellular space]. Putrescine/ornithine antiporter, encoded by G6O73_RS11510 [WP_083478456_1].
- Spermidine [cytosol] + H+ [extracellular space] => H+ [cytosol] + Spermidine [extracellular space]. Spermidine transport out via proton antiport, encoded by G6O73_RS00400 [WP_057884718_1].
- Sodium [extracellular space] + Thymidine [extracellular space] => Sodium [cytosol] + Thymidine [cytosol]. Thymidine transport in via sodium symport, encoded by G6O73_RS11520 [WP_057885237_1].
- H+ [extracellular space] + Thiamin [extracellular space] => H+ [cytosol] + Thiamin [cytosol]. Thiamine transport in via proton symport, no gene assigned.
- Urea [extracellular space] <=> Urea [cytosol]. Urea transport via facilitate diffusion, encoded by G6O73_RS10890 [WP_057885129_1].
- Sodium [extracellular space] + Uridine [extracellular space] => Sodium [cytosol] + Uridine [cytosol]. Uridine transport in via sodium symport, encoded by G6O73_RS11520 [WP_057885237_1].

Genes: WP_003691116.1, G6O73_RS00375, G6O73_RS04425, G6O73_RS11520, G6O73_RS10890, G6O73_RS04120, WP_057884784.1, G6O73_RS12175, G6O73_RS08180, G6O73_RS06880, G6O73_RS02095, G6O73_RS12000, G6O73_RS08945, G6O73_RS12200, nhaC, G6O73_RS09220, G6O73_RS01580, G6O73_RS01560, G6O73_RS11425, G6O73_RS11510, G6O73_RS00400